Pathway: Phosphonate and phosphinate metabolism - Arabidopsis thaliana (thale cress)
KEGG pathway ath00440
Organism: Arabidopsis thaliana (thale cress) (Eukaryotes > Plants > Eudicots > Mustard family)
Class: Metabolism > Metabolism of other amino acids

Natural products containing carbon-phosphorous bonds, so-called C-P compounds, are derivatives of phosphonate and phosphinate with substitution of alkyl group for hydrogen of phosphorus-hydrogen bonds. C-P compounds have been found in many organisms, but only protists and bacteria, mostly Actinobacteria, have biosynthetic capacity. A common reaction in the biosynthetic pathway is C-P bond forming reaction from phosphoenolpyruvate (PEP) to phosphonopyruvate (PnPy) catalyzed by PEP phosphomutase. 2-Aminoethylphosphonate (AEP) is the most abundant C-P compound in the natural world. AEP derivatives include phosphonoprotein, phosphonoglycan, and phosphonolipid. Other known C-P compounds are bioactive substances used in medicine (antibiotics) and agriculture (herbicide) such as fosfomycin, FR-33289, rhizocticin, and bialaphos.

[Reactions]
2-Aminoethylphosphonate => CMP-2-aminoethylphosphonate. CTP + 2-Aminoethylphosphonate <=> Diphosphate + CMP-2-aminoethylphosphonate (R04247, EC 2.7.7.14). Catalysed by ethanolamine-phosphate cytidylyltransferase: PECT1 (AT2G38670).
CMP-2-aminoethylphosphonate => Diacylglyceryl-2-aminoethylphosphonate. CMP-2-aminoethylphosphonate + 1,2-Diacyl-sn-glycerol <=> CMP + Diacylglyceryl-2-aminoethylphosphonate (R04920, EC 2.7.8.1). Catalysed by ethanolaminephosphotransferase: AAPT1 (AT1G13560), AAPT2 (AT3G25585).
N-Trimethyl-2-aminoethylphosphonate => CMP-N-trimethyl-2-aminoethylphosphonate. CTP + N-Trimethyl-2-aminoethylphosphonate <=> Diphosphate + CMP-N-trimethyl-2-aminoethylphosphonate (R02590, EC 2.7.7.15). Catalysed by choline-phosphate cytidylyltransferase: CCT1 (AT2G32260), CCT2 (AT4G15130).

[Compounds on the reference map, across all species]
Pyruvate; Acetate; Glycine; Formate; Phosphoenolpyruvate; Acetaldehyde; D-Ribose 5-phosphate; D-Ribose 1,5-bisphosphate; Methane; 3-Phosphonopyruvate; Phosphonoacetaldehyde; 2-Aminoethylphosphonate; L-Phosphinothricin; 2-Amino-3-phosphonopropanoate; CMP-2-aminoethylphosphonate; CMP-N-trimethyl-2-aminoethylphosphonate; Diacylglyceryl-2-aminoethylphosphonate; Diacylglyceryl-N-trimethyl-2-aminoethylphosphonate; Lipophosphonoglycan; (2-Amino-1-hydroxyethyl)phosphonate; N-Monomethyl-2-aminoethylphosphonate; N-Dimethyl-2-aminoethylphosphonate; Ceramide 2-aminoethylphosphonate; Phosphonoacetate; Ciliatocholate; 1-Carboxyvinyl carboxyphosphonate; 3-(Hydrohydroxyphosphoryl)pyruvate; 2-Hydroxyethylphosphonate; Hydroxymethylphosphonate; Phosphonoformate; Bialaphos; N-Trimethyl-2-aminoethylphosphonate; Rhizocticin B; 2-Oxo-4-phosphonobutanoate; FR 900098; Formylphosphonate; Rhizocticin A; Phosphonoformyl-CMP; 2-Phosphinomethylmalate; Deamino-alpha-keto-demethylphosphinothricin; N-Acetyldemethylphosphinothricin; N-Acetyldemethylphosphinothricin tripeptide; N-Acetylbialaphos; N-Acetylphosphinothricin; Rhizocticin C; Rhizocticin D; Demethylphosphinothricin; Methylphosphonate; alpha-D-Ribose 1-methylphosphonate 5-triphosphate; alpha-D-Ribose 1-methylphosphonate 5-phosphate; alpha-D-Ribose 1,2-cyclic phosphate 5-phosphate; D-Ribose 2,5-bisphosphate; 3-Phosphinomethylmalate; 2-Acetamidoethylphosphonate; N-Ethylacetamide; (R)-2-(Phosphonomethyl)malate; (1R)-(2-Amino-1-hydroxyethyl)phosphonate

[Related pathways]
Glycolysis / Gluconeogenesis; Pentose phosphate pathway; Glycine, serine and threonine metabolism

[References]
Metcalf WW and van der Donk WA. Biosynthesis of phosphonic and phosphinic acid natural products. Annu Rev Biochem 78:65-94 (2009) doi:10.1146/annurev.biochem.78.091707.100215
Xiao Y et al. Syntheses of the P-methylase substrates of the bialaphos biosynthetic pathway. Org Lett 10:5521-4 (2008) doi:10.1021/ol802269x
van der Donk WA. Rings, radicals, and regeneration: the early years of a bioorganic laboratory. J Org Chem 71:9561-71 (2006) doi:10.1021/jo0614240
Blodgett JA et al. Molecular cloning, sequence analysis, and heterologous expression of the phosphinothricin tripeptide biosynthetic gene cluster from Streptomyces viridochromogenes DSM 40736. Antimicrob Agents Chemother 49:230-40 (2005) doi:10.1128/AAC.49.1.230-240.2005
Schwartz D et al. Biosynthetic gene cluster of the herbicide phosphinothricin tripeptide from Streptomyces viridochromogenes Tu494. Appl Environ Microbiol 70:7093-102 (2004) doi:10.1128/AEM.70.12.7093-7102.2004
